A KEGG organism pathway
Organism: Prevotella histicola (Prokaryotes > Bacteria > Bacteroidota > Prevotella)
Projected from a reference pathway through KEGG orthologs, so not all of it need apply to this organism.
Only part of this genome's gene assignments is listed here.

Genes:
secA (J5A62_04620): preprotein translocase subunit SecA [K03070; EC 7.4.2.8]
secE (J5A62_06760): preprotein translocase subunit SecE [K03073]
secG (J5A62_02900): preprotein translocase subunit SecG [K03075]
secY (J5A62_06570): preprotein translocase subunit SecY [K03076]
J5A62_07880: S26 family signal peptidase [K03100; EC 3.4.21.89]
J5A62_10225: lipoprotein signal peptidase [K03101; EC 3.4.23.36]
ffh (J5A62_03150): signal recognition particle protein [K03106; EC 3.6.5.4]
ftsY (J5A62_04760): fused signal recognition particle receptor [K03110]
yajC (J5A62_02510): preprotein translocase subunit YajC [K03210]
yidC (J5A62_10490): YidC/Oxa1 family membrane protein insertase [K03217]
secDF (J5A62_00665): SecD/SecF fusion protein [K12257]
J5A62_03270: peptidase S41 [K13280; EC 3.4.21.89]

The pathway described above: Protein export - Prevotella histicola
KEGG pathway phis03060
Class: Genetic Information Processing > Folding, sorting and degradation

The protein export is the active transport of proteins from the cytoplasm to the exterior of the cell, or to the periplasmic compartment in Gram-negative bacteria. The sec dependent pathway is the general protein export system that transports newly synthesized proteins into or across the cell membrane. The translocation channel is formed from a conserved trimeric membrane protein complex, called the Sec61/SecY complex. The twin-arginine translocation (Tat) pathway is another protein transport system that transports folded proteins in bacteria, archaea, and chloroplasts. Many Tat systems comprise three functionally different membrane proteins, TatA, TatB, and TatC, but TatA and TatE seem to have overlapping functions, with TatA having by far the more important role.
